Complex: Predicted complex ALKBH4-CARTPT-IFI27L1-LRWD1 and others
Organism: Homo sapiens
Complex Portal accession: CPX-13868

Components:
1. ORC2 (Origin recognition complex subunit 2, UniProt Q13416)
2. CARTPT (Cocaine- and amphetamine-regulated transcript protein, UniProt Q16568)
3. IFI27L1 (Interferon alpha-inducible protein 27-like protein 1, UniProt Q96BM0)
4. ALKBH4 (Alpha-ketoglutarate-dependent dioxygenase alkB homolog 4, UniProt Q9NXW9)
5. ORC3 (Origin recognition complex subunit 3, UniProt Q9UBD5)
6. LRWD1 (Leucine-rich repeat and WD repeat-containing protein 1, UniProt Q9UFC0)
7. ORC6 (Origin recognition complex subunit 6, UniProt Q9Y5N6)

hu.MAP: huMAP3_11726.1
Evidence: machine learning method evidence used in automatic assertion (ECO:0008004)